D-xylose degradation in Mollisia scopiformis

Class: Carbohydrate metabolism. Proteins placed by automatic annotation (unreviewed entries).

Other members. Genes: LY89DRAFT_599386 (A0A132B8Y2)
